Organism: Desulfosalsimonas propionicica. Proteins placed by automatic annotation (unreviewed entries).

Sub-pathway: L-glutamate 5-semialdehyde from L-glutamate
Step 1 of 2: glutamate 5-kinase (EC 2.7.2.11). Genes: proB (HNR65_000287, A0A7W0HJA5)
  L-glutamate + ATP = L-glutamyl 5-phosphate + ADP [RHEA:14877]
Step 2 of 2: glutamate-5-semialdehyde dehydrogenase (EC 1.2.1.41). Genes: proA (HNR65_000288, A0A7W0HJD7)
  L-glutamate 5-semialdehyde + phosphate + NADP(+) = L-glutamyl 5-phosphate + NADPH + H(+) [RHEA:19541]

Sub-pathway: L-proline from L-glutamate 5-semialdehyde
Step 1 of 1: pyrroline-5-carboxylate reductase (EC 1.5.1.2). Genes: proC (HNR65_000240, A0A7W0HJC3)
  L-proline + NAD(+) = (S)-1-pyrroline-5-carboxylate + NADH + 2 H(+) [RHEA:14105]
  L-proline + NADP(+) = (S)-1-pyrroline-5-carboxylate + NADPH + 2 H(+) [RHEA:14109]

Pathway: L-proline biosynthesis (amino-acid biosynthesis) in Desulfosalsimonas propionicica.
